Pathway: Protein export - Chlamydia psittaci 6BC
KEGG pathway chb03060
Organism: Chlamydia psittaci 6BC (Prokaryotes > Bacteria > Chlamydiota > Chlamydia)
Genes are placed on KEGG's reference pathway by orthology. The organism may not use every step.
Class: Genetic Information Processing > Folding, sorting and degradation

The protein export is the active transport of proteins from the cytoplasm to the exterior of the cell, or to the periplasmic compartment in Gram-negative bacteria. The sec dependent pathway is the general protein export system that transports newly synthesized proteins into or across the cell membrane. The translocation channel is formed from a conserved trimeric membrane protein complex, called the Sec61/SecY complex. The twin-arginine translocation (Tat) pathway is another protein transport system that transports folded proteins in bacteria, archaea, and chloroplasts. Many Tat systems comprise three functionally different membrane proteins, TatA, TatB, and TatC, but TatA and TatE seem to have overlapping functions, with TatA having by far the more important role.

Genes:
G5O_0128: preprotein translocase, SecY subunit [K03076]
secE (G5O_0732): preprotein translocase, SecE subunit [K03073]
G5O_0346: preprotein translocase, SecG subunit [K03075]
G5O_0204: protein-export membrane protein SecD, putative [K12257]
G5O_0923: preprotein translocase, YajC subunit [K03210]
G5O_0508: Inner membrane protein oxaA [K03217]
secA (G5O_0973): preprotein translocase, SecA subunit [K03070; EC 7.4.2.8]
ffh (G5O_0692): signal recognition particle protein [K03106; EC 3.6.5.4]
G5O_0826: signal recognition particle-docking protein FtsY [K03110]
G5O_0697: signal peptidase I [K03100; EC 3.4.21.89]
lspA (G5O_0240): signal peptidase II [K03101; EC 3.4.23.36]
